# Chromatin organisation > DNA methylation > RNA-directed DNA methylation (RdDM) pathway > DNA methylation accessory complex (DDR) > component RDM1

Organism: Lonicera japonica
Source: MapMan bin assignment (PLAZA 5.0)

Genes assigned to this bin (1):
- Lj3A731T58

Identifier: 12.5.1.14.3
Parent bin: Chromatin organisation > DNA methylation > RNA-directed DNA methylation (RdDM) pathway > DNA methylation accessory complex (DDR)
